ecModel (Yeast-Species-GEMs, ec_Naumovozyma_castellii_GEM): Steroid biosynthesis
Organism: Naumovozyma castellii
132 reactions and 24 genes.

reaction | equation | compartment | EC | gene rule | PMID
C-s24 sterol reductase | ergosta-5,7,22,24(28)-tetraen-3beta-ol + H+ + NADPH -> ergosterol + NADP(+) | endoplasmic reticulum | 1.3.1.71 | ERG4 | -
squalene epoxidase (NAD) | H+ + NADH + oxygen + squalene -> (S)-2,3-epoxysqualene + H2O + NAD | endoplasmic reticulum | 1.14.14.17 | ERG1 | -
squalene epoxidase (NADP) | H+ + NADPH + oxygen + squalene -> (S)-2,3-epoxysqualene + H2O + NADP(+) | endoplasmic reticulum | 1.14.14.17 | ERG1 | -
diacylglycerol acyltransferase (1-16:0, 2-16:1, 3-16:0), ER membrane | palmitoyl-CoA + diglyceride (1-16:0, 2-16:1) -> CoA + triglyceride (1-16:0, 2-16:1, 3-16:0) | endoplasmic reticulum membrane | 2.3.1.20, 2.3.1.22, 2.3.1.26 | ARE1 or ARE2 or DGA1 | -
diacylglycerol acyltransferase (1-16:0, 2-18:1, 3-16:0), ER membrane | palmitoyl-CoA + diglyceride (1-16:0, 2-18:1) -> CoA + triglyceride (1-16:0, 2-18:1, 3-16:0) | endoplasmic reticulum membrane | 2.3.1.20, 2.3.1.22, 2.3.1.26 | ARE1 or ARE2 or DGA1 | -
diacylglycerol acyltransferase (1-16:1, 2-16:1, 3-16:0), ER membrane | palmitoyl-CoA + diglyceride (1-16:1, 2-16:1) -> CoA + triglyceride (1-16:1, 2-16:1, 3-16:0) | endoplasmic reticulum membrane | 2.3.1.20, 2.3.1.22, 2.3.1.26 | ARE1 or ARE2 or DGA1 | -
diacylglycerol acyltransferase (1-16:1, 2-18:1, 3-16:0), ER membrane | palmitoyl-CoA + diglyceride (1-16:1, 2-18:1) -> CoA + triglyceride (1-16:1, 2-18:1, 3-16:0) | endoplasmic reticulum membrane | 2.3.1.20, 2.3.1.22, 2.3.1.26 | ARE1 or ARE2 or DGA1 | -
diacylglycerol acyltransferase (1-18:0, 2-16:1, 3-16:0), ER membrane | palmitoyl-CoA + diglyceride (1-18:0, 2-16:1) -> CoA + triglyceride (1-18:0, 2-16:1, 3-16:0) | endoplasmic reticulum membrane | 2.3.1.20, 2.3.1.22, 2.3.1.26 | ARE1 or ARE2 or DGA1 | -
diacylglycerol acyltransferase (1-18:0, 2-18:1, 3-16:0), ER membrane | palmitoyl-CoA + diglyceride (1-18:0, 2-18:1) -> CoA + triglyceride (1-18:0, 2-18:1, 3-16:0) | endoplasmic reticulum membrane | 2.3.1.20, 2.3.1.22, 2.3.1.26 | ARE1 or ARE2 or DGA1 | -
diacylglycerol acyltransferase (1-18:1, 2-16:1, 3-16:0), ER membrane | palmitoyl-CoA + diglyceride (1-18:1, 2-16:1) -> CoA + triglyceride (1-18:1, 2-16:1, 3-16:0) | endoplasmic reticulum membrane | 2.3.1.20, 2.3.1.22, 2.3.1.26 | ARE1 or ARE2 or DGA1 | -
diacylglycerol acyltransferase (1-18:1, 2-18:1, 3-16:0), ER membrane | palmitoyl-CoA + diglyceride (1-18:1, 2-18:1) -> CoA + triglyceride (1-18:1, 2-18:1, 3-16:0) | endoplasmic reticulum membrane | 2.3.1.20, 2.3.1.22, 2.3.1.26 | ARE1 or ARE2 or DGA1 | -
diacylglycerol acyltransferase (1-16:0, 2-16:1, 3-18:0), ER membrane | stearoyl-CoA + diglyceride (1-16:0, 2-16:1) -> CoA + triglyceride (1-16:0, 2-16:1, 3-18:0) | endoplasmic reticulum membrane | 2.3.1.20, 2.3.1.22, 2.3.1.26 | ARE1 or ARE2 or DGA1 | -
diacylglycerol acyltransferase (1-16:0, 2-18:1, 3-18:0), ER membrane | stearoyl-CoA + diglyceride (1-16:0, 2-18:1) -> CoA + triglyceride (1-16:0, 2-18:1, 3-18:0) | endoplasmic reticulum membrane | 2.3.1.20, 2.3.1.22, 2.3.1.26 | ARE1 or ARE2 or DGA1 | -
diacylglycerol acyltransferase (1-16:1, 2-16:1, 3-18:0), ER membrane | stearoyl-CoA + diglyceride (1-16:1, 2-16:1) -> CoA + triglyceride (1-16:1, 2-16:1, 3-18:0) | endoplasmic reticulum membrane | 2.3.1.20, 2.3.1.22, 2.3.1.26 | ARE1 or ARE2 or DGA1 | -
diacylglycerol acyltransferase (1-16:1, 2-18:1, 3-18:0), ER membrane | stearoyl-CoA + diglyceride (1-16:1, 2-18:1) -> CoA + triglyceride (1-16:1, 2-18:1, 3-18:0) | endoplasmic reticulum membrane | 2.3.1.20, 2.3.1.22, 2.3.1.26 | ARE1 or ARE2 or DGA1 | -
diacylglycerol acyltransferase (1-18:0, 2-16:1, 3-18:0), ER membrane | stearoyl-CoA + diglyceride (1-18:0, 2-16:1) -> CoA + triglyceride (1-18:0, 2-16:1, 3-18:0) | endoplasmic reticulum membrane | 2.3.1.20, 2.3.1.22, 2.3.1.26 | ARE1 or ARE2 or DGA1 | -
diacylglycerol acyltransferase (1-18:0, 2-18:1, 3-18:0), ER membrane | stearoyl-CoA + diglyceride (1-18:0, 2-18:1) -> CoA + triglyceride (1-18:0, 2-18:1, 3-18:0) | endoplasmic reticulum membrane | 2.3.1.20, 2.3.1.22, 2.3.1.26 | ARE1 or ARE2 or DGA1 | -
diacylglycerol acyltransferase (1-18:1, 2-16:1, 3-18:0), ER membrane | stearoyl-CoA + diglyceride (1-18:1, 2-16:1) -> CoA + triglyceride (1-18:1, 2-16:1, 3-18:0) | endoplasmic reticulum membrane | 2.3.1.20, 2.3.1.22, 2.3.1.26 | ARE1 or ARE2 or DGA1 | -
diacylglycerol acyltransferase (1-18:1, 2-18:1, 3-18:0), ER membrane | stearoyl-CoA + diglyceride (1-18:1, 2-18:1) -> CoA + triglyceride (1-18:1, 2-18:1, 3-18:0) | endoplasmic reticulum membrane | 2.3.1.20, 2.3.1.22, 2.3.1.26 | ARE1 or ARE2 or DGA1 | -
ergosteryl ester hydrolase (16:1), lipid particle | ergosteryl palmitoleate + H2O -> ergosterol + H+ + palmitoleate | lipid particle | 3.1.1.13 | TGL1 or YEH1 | -
ergosteryl ester hydrolase (18:1), lipid particle | H2O + ergosteryl oleate -> ergosterol + H+ + oleate | lipid particle | 3.1.1.13 | TGL1 or YEH1 | -
TAG lipase (1-16:0, 2-16:1, 3-16:0), lipid particle | triglyceride (1-16:0, 2-16:1, 3-16:0) + H2O -> H+ + palmitate + diglyceride (1-16:0, 2-16:1) | lipid particle | 3.1.1.-, 3.1.1.3 | LDH1 or NCAS0G00340 or TGL3 or TGL5 or ATG15 | -
TAG lipase (1-16:0, 2-16:1, 3-16:1), lipid particle | triglyceride (1-16:0, 2-16:1, 3-16:1) + H2O -> H+ + palmitoleate + diglyceride (1-16:0, 2-16:1) | lipid particle | 3.1.1.-, 3.1.1.3 | LDH1 or NCAS0G00340 or TGL3 or TGL5 | -
TAG lipase (1-16:0, 2-16:1, 3-18:0), lipid particle | triglyceride (1-16:0, 2-16:1, 3-18:0) + H2O -> H+ + stearate + diglyceride (1-16:0, 2-16:1) | lipid particle | 3.1.1.-, 3.1.1.3 | LDH1 or NCAS0G00340 or TGL3 or TGL5 | -
TAG lipase (1-16:0, 2-16:1, 3-18:1), lipid particle | triglyceride (1-16:0, 2-16:1, 3-18:1) + H2O -> H+ + oleate + diglyceride (1-16:0, 2-16:1) | lipid particle | 3.1.1.-, 3.1.1.3 | LDH1 or NCAS0G00340 or TGL3 or TGL5 | -
TAG lipase (1-16:1, 2-16:1, 3-16:0), lipid particle | triglyceride (1-16:1, 2-16:1, 3-16:0) + H2O -> H+ + palmitate + diglyceride (1-16:1, 2-16:1) | lipid particle | 3.1.1.-, 3.1.1.3 | LDH1 or NCAS0G00340 or TGL3 or TGL5 | -
TAG lipase (1-16:1, 2-16:1, 3-16:1), lipid particle | triglyceride (1-16:1, 2-16:1, 3-16:1) + H2O -> H+ + palmitoleate + diglyceride (1-16:1, 2-16:1) | lipid particle | 3.1.1.-, 3.1.1.3 | LDH1 or NCAS0G00340 or TGL3 or TGL5 | -
TAG lipase (1-16:1, 2-16:1, 3-18:0), lipid particle | triglyceride (1-16:1, 2-16:1, 3-18:0) + H2O -> H+ + stearate + diglyceride (1-16:1, 2-16:1) | lipid particle | 3.1.1.-, 3.1.1.3 | LDH1 or NCAS0G00340 or TGL3 or TGL5 | -
TAG lipase (1-16:1, 2-16:1, 3-18:1), lipid particle | triglyceride (1-16:1, 2-16:1, 3-18:1) + H2O -> H+ + oleate + diglyceride (1-16:1, 2-16:1) | lipid particle | 3.1.1.-, 3.1.1.3 | LDH1 or NCAS0G00340 or TGL3 or TGL5 | -
TAG lipase (1-18:0, 2-16:1, 3-16:0), lipid particle | triglyceride (1-18:0, 2-16:1, 3-16:0) + H2O -> H+ + palmitate + diglyceride (1-18:0, 2-16:1) | lipid particle | 3.1.1.-, 3.1.1.3 | LDH1 or NCAS0G00340 or TGL3 or TGL5 | -
TAG lipase (1-18:0, 2-16:1, 3-16:1), lipid particle | triglyceride (1-18:0, 2-16:1, 3-16:1) + H2O -> H+ + palmitoleate + diglyceride (1-18:0, 2-16:1) | lipid particle | 3.1.1.-, 3.1.1.3 | LDH1 or NCAS0G00340 or TGL3 or TGL5 | -
TAG lipase (1-18:0, 2-16:1, 3-18:0), lipid particle | triglyceride (1-18:0, 2-16:1, 3-18:0) + H2O -> H+ + stearate + diglyceride (1-18:0, 2-16:1) | lipid particle | 3.1.1.-, 3.1.1.3 | LDH1 or NCAS0G00340 or TGL3 or TGL5 | -
TAG lipase (1-18:0, 2-16:1, 3-18:1), lipid particle | triglyceride (1-18:0, 2-16:1, 3-18:1) + H2O -> H+ + oleate + diglyceride (1-18:0, 2-16:1) | lipid particle | 3.1.1.-, 3.1.1.3 | LDH1 or NCAS0G00340 or TGL3 or TGL5 | -
TAG lipase (1-18:1, 2-16:1, 3-16:0), lipid particle | triglyceride (1-18:1, 2-16:1, 3-16:0) + H2O -> H+ + palmitate + diglyceride (1-18:1, 2-16:1) | lipid particle | 3.1.1.-, 3.1.1.3 | LDH1 or NCAS0G00340 or TGL3 or TGL5 | -
TAG lipase (1-18:1, 2-16:1, 3-16:1), lipid particle | triglyceride (1-18:1, 2-16:1, 3-16:1) + H2O -> H+ + palmitoleate + diglyceride (1-18:1, 2-16:1) | lipid particle | 3.1.1.-, 3.1.1.3 | LDH1 or NCAS0G00340 or TGL3 or TGL5 | -
TAG lipase (1-18:1, 2-16:1, 3-18:0), lipid particle | triglyceride (1-18:1, 2-16:1, 3-18:0) + H2O -> H+ + stearate + diglyceride (1-18:1, 2-16:1) | lipid particle | 3.1.1.-, 3.1.1.3 | LDH1 or NCAS0G00340 or TGL3 or TGL5 | -
TAG lipase (1-18:1, 2-16:1, 3-18:1), lipid particle | triglyceride (1-18:1, 2-16:1, 3-18:1) + H2O -> H+ + oleate + diglyceride (1-18:1, 2-16:1) | lipid particle | 3.1.1.-, 3.1.1.3 | LDH1 or NCAS0G00340 or TGL3 or TGL5 | -
TAG lipase (1-16:0, 2-18:1, 3-16:0), lipid particle | triglyceride (1-16:0, 2-18:1, 3-16:0) + H2O -> H+ + palmitate + diglyceride (1-16:0, 2-18:1) | lipid particle | 3.1.1.-, 3.1.1.3 | LDH1 or NCAS0G00340 or TGL3 or TGL5 | -
TAG lipase (1-16:0, 2-18:1, 3-16:1), lipid particle | triglyceride (1-16:0, 2-18:1, 3-16:1) + H2O -> H+ + palmitoleate + diglyceride (1-16:0, 2-18:1) | lipid particle | 3.1.1.-, 3.1.1.3 | LDH1 or NCAS0G00340 or TGL3 or TGL5 | -
TAG lipase (1-16:0, 2-18:1, 3-18:0), lipid particle | triglyceride (1-16:0, 2-18:1, 3-18:0) + H2O -> H+ + stearate + diglyceride (1-16:0, 2-18:1) | lipid particle | 3.1.1.-, 3.1.1.3 | LDH1 or NCAS0G00340 or TGL3 or TGL5 | -
TAG lipase (1-16:0, 2-18:1, 3-18:1), lipid particle | triglyceride (1-16:0, 2-18:1, 3-18:1) + H2O -> H+ + oleate + diglyceride (1-16:0, 2-18:1) | lipid particle | 3.1.1.-, 3.1.1.3 | LDH1 or NCAS0G00340 or TGL3 or TGL5 | -
TAG lipase (1-16:1, 2-18:1, 3-16:0), lipid particle | triglyceride (1-16:1, 2-18:1, 3-16:0) + H2O -> H+ + palmitate + diglyceride (1-16:1, 2-18:1) | lipid particle | 3.1.1.-, 3.1.1.3 | LDH1 or NCAS0G00340 or TGL3 or TGL5 | -
TAG lipase (1-16:1, 2-18:1, 3-16:1), lipid particle | triglyceride (1-16:1, 2-18:1, 3-16:1) + H2O -> H+ + palmitoleate + diglyceride (1-16:1, 2-18:1) | lipid particle | 3.1.1.-, 3.1.1.3 | LDH1 or NCAS0G00340 or TGL3 or TGL5 | -
TAG lipase (1-16:1, 2-18:1, 3-18:0), lipid particle | triglyceride (1-16:1, 2-18:1, 3-18:0) + H2O -> H+ + stearate + diglyceride (1-16:1, 2-18:1) | lipid particle | 3.1.1.-, 3.1.1.3 | LDH1 or NCAS0G00340 or TGL3 or TGL5 | -
TAG lipase (1-16:1, 2-18:1, 3-18:1), lipid particle | triglyceride (1-16:1, 2-18:1, 3-18:1) + H2O -> H+ + oleate + diglyceride (1-16:1, 2-18:1) | lipid particle | 3.1.1.-, 3.1.1.3 | LDH1 or NCAS0G00340 or TGL3 or TGL5 | -
TAG lipase (1-18:0, 2-18:1, 3-16:0), lipid particle | triglyceride (1-18:0, 2-18:1, 3-16:0) + H2O -> H+ + palmitate + diglyceride (1-18:0, 2-18:1) | lipid particle | 3.1.1.-, 3.1.1.3 | LDH1 or NCAS0G00340 or TGL3 or TGL5 | -
TAG lipase (1-18:0, 2-18:1, 3-16:1), lipid particle | triglyceride (1-18:0, 2-18:1, 3-16:1) + H2O -> H+ + palmitoleate + diglyceride (1-18:0, 2-18:1) | lipid particle | 3.1.1.-, 3.1.1.3 | LDH1 or NCAS0G00340 or TGL3 or TGL5 | -
TAG lipase (1-18:0, 2-18:1, 3-18:0), lipid particle | triglyceride (1-18:0, 2-18:1, 3-18:0) + H2O -> H+ + stearate + diglyceride (1-18:0, 2-18:1) | lipid particle | 3.1.1.-, 3.1.1.3 | LDH1 or NCAS0G00340 or TGL3 or TGL5 | -
TAG lipase (1-18:0, 2-18:1, 3-18:1), lipid particle | triglyceride (1-18:0, 2-18:1, 3-18:1) + H2O -> H+ + oleate + diglyceride (1-18:0, 2-18:1) | lipid particle | 3.1.1.-, 3.1.1.3 | LDH1 or NCAS0G00340 or TGL3 or TGL5 | -
TAG lipase (1-18:1, 2-18:1, 3-16:0), lipid particle | triglyceride (1-18:1, 2-18:1, 3-16:0) + H2O -> H+ + palmitate + diglyceride (1-18:1, 2-18:1) | lipid particle | 3.1.1.-, 3.1.1.3 | LDH1 or NCAS0G00340 or TGL3 or TGL5 | -
TAG lipase (1-18:1, 2-18:1, 3-16:1), lipid particle | triglyceride (1-18:1, 2-18:1, 3-16:1) + H2O -> H+ + palmitoleate + diglyceride (1-18:1, 2-18:1) | lipid particle | 3.1.1.-, 3.1.1.3 | LDH1 or NCAS0G00340 or TGL3 or TGL5 | -
TAG lipase (1-18:1, 2-18:1, 3-18:0), lipid particle | triglyceride (1-18:1, 2-18:1, 3-18:0) + H2O -> H+ + stearate + diglyceride (1-18:1, 2-18:1) | lipid particle | 3.1.1.-, 3.1.1.3 | LDH1 or NCAS0G00340 or TGL3 or TGL5 | -
TAG lipase (1-18:1, 2-18:1, 3-18:1), lipid particle | triglyceride (1-18:1, 2-18:1, 3-18:1) + H2O -> H+ + oleate + diglyceride (1-18:1, 2-18:1) | lipid particle | 3.1.1.-, 3.1.1.3 | LDH1 or NCAS0G00340 or TGL3 or TGL5 | -
PC phospholipase A2 (1-16:0, 2-16:1), lipid particle | H2O + phosphatidylcholine (1-16:0, 2-16:1) -> H+ + palmitoleate + 1-acylglycerophosphocholine (16:0) | lipid particle | 3.1.1.3 | NCAS0G00340 | -
PC phospholipase A2 (1-16:1, 2-16:1), lipid particle | H2O + phosphatidylcholine (1-16:1, 2-16:1) -> H+ + palmitoleate + 1-acylglycerophosphocholine (16:1) | lipid particle | 3.1.1.3 | NCAS0G00340 | -
PC phospholipase A2 (1-18:0, 2-16:1), lipid particle | H2O + phosphatidylcholine (1-18:0, 2-16:1) -> H+ + palmitoleate + 1-acylglycerophosphocholine (18:0) | lipid particle | 3.1.1.3 | NCAS0G00340 | -
PC phospholipase A2 (1-18:1, 2-16:1), lipid particle | H2O + phosphatidylcholine (1-18:1, 2-16:1) -> H+ + palmitoleate + 1-acylglycerophosphocholine (18:1) | lipid particle | 3.1.1.3 | NCAS0G00340 | -
PC phospholipase A2 (1-16:0, 2-18:1), lipid particle | H2O + phosphatidylcholine (1-16:0, 2-18:1) -> H+ + oleate + 1-acylglycerophosphocholine (16:0) | lipid particle | 3.1.1.3 | NCAS0G00340 | -
PC phospholipase A2 (1-16:1, 2-18:1), lipid particle | H2O + phosphatidylcholine (1-16:1, 2-18:1) -> H+ + oleate + 1-acylglycerophosphocholine (16:1) | lipid particle | 3.1.1.3 | NCAS0G00340 | -
PC phospholipase A2 (1-18:0, 2-18:1), lipid particle | H2O + phosphatidylcholine (1-18:0, 2-18:1) -> H+ + oleate + 1-acylglycerophosphocholine (18:0) | lipid particle | 3.1.1.3 | NCAS0G00340 | -
PC phospholipase A2 (1-18:1, 2-18:1), lipid particle | H2O + phosphatidylcholine (1-18:1, 2-18:1) -> H+ + oleate + 1-acylglycerophosphocholine (18:1) | lipid particle | 3.1.1.3 | NCAS0G00340 | -
PE phospholipase A2 (1-16:0, 2-16:1), lipid particle | H2O + phosphatidylethanolamine (1-16:0, 2-16:1) -> H+ + palmitoleate + 1-acylglycerophosphoethanolamine (16:0) | lipid particle | 3.1.1.3 | NCAS0G00340 | -
PE phospholipase A2 (1-16:1, 2-16:1), lipid particle | H2O + phosphatidylethanolamine (1-16:1, 2-16:1) -> H+ + palmitoleate + 1-acylglycerophosphoethanolamine (16:1) | lipid particle | 3.1.1.3 | NCAS0G00340 | -
PE phospholipase A2 (1-18:0, 2-16:1), lipid particle | H2O + phosphatidylethanolamine (1-18:0, 2-16:1) -> H+ + palmitoleate + 1-acylglycerophosphoethanolamine (18:0) | lipid particle | 3.1.1.3 | NCAS0G00340 | -
PE phospholipase A2 (1-18:1, 2-16:1), lipid particle | H2O + phosphatidylethanolamine (1-18:1, 2-16:1) -> H+ + palmitoleate + 1-acylglycerophosphoethanolamine (18:1) | lipid particle | 3.1.1.3 | NCAS0G00340 | -
PE phospholipase A2 (1-16:0, 2-18:1), lipid particle | H2O + phosphatidylethanolamine (1-16:0, 2-18:1) -> H+ + oleate + 1-acylglycerophosphoethanolamine (16:0) | lipid particle | 3.1.1.3 | NCAS0G00340 | -
PE phospholipase A2 (1-16:1, 2-18:1), lipid particle | H2O + phosphatidylethanolamine (1-16:1, 2-18:1) -> H+ + oleate + 1-acylglycerophosphoethanolamine (16:1) | lipid particle | 3.1.1.3 | NCAS0G00340 | -
PE phospholipase A2 (1-18:0, 2-18:1), lipid particle | H2O + phosphatidylethanolamine (1-18:0, 2-18:1) -> H+ + oleate + 1-acylglycerophosphoethanolamine (18:0) | lipid particle | 3.1.1.3 | NCAS0G00340 | -
PE phospholipase A2 (1-18:1, 2-18:1), lipid particle | H2O + phosphatidylethanolamine (1-18:1, 2-18:1) -> H+ + oleate + 1-acylglycerophosphoethanolamine (18:1) | lipid particle | 3.1.1.3 | NCAS0G00340 | -
lanosterol synthase (No1) | (S)-2,3-epoxysqualene + 7.6947e-07 prot_G0VIZ6 -> lanosterol | cytoplasm | - | ERG7 | -
cytochrome P450 lanosterol 14-alpha-demethylase (NADP) (No1) | 2 H+ + lanosterol + 3 NADPH + 3 oxygen + 8.1699e-05 prot_G0VGV9 + 8.1699e-05 prot_G0VHU9 -> 4,4-dimethyl-5alpha-cholesta-8,14,24-trien-3beta-ol + formate + 4 H2O + 3 NADP(+) | cytoplasm | - | ERG11 and NCAS0F02460 | -
C-14 sterol reductase | 4,4-dimethyl-5alpha-cholesta-8,14,24-trien-3beta-ol + H+ + NADPH -> 14-demethyllanosterol + NADP(+) | cytoplasm | 1.3.1.70 | ERG24 | -
C-4 sterol methyl oxidase (4,4-dimethylzymosterol) | 14-demethyllanosterol + 3 H+ + 3 NADPH + 3 oxygen -> 4beta-methylzymosterol-4alpha-carboxylic acid + 4 H2O + 3 NADP(+) | cytoplasm | 1.14.13.72 | NCAS0A02420 | -
C-3 sterol dehydrogenase (4-methylzymosterol) | 4beta-methylzymosterol-4alpha-carboxylic acid + NAD -> 3-dehydro-4-methylzymosterol + CO2 + H+ + NADH | cytoplasm | 1.1.1.170 | ERG26 | -
C-3 sterol keto reductase (4-methylzymosterol) | 3-dehydro-4-methylzymosterol + H+ + NADPH -> 4alpha-methylzymosterol + NADP(+) | cytoplasm | 1.1.1.270 | ERG27 | -
C-4 methyl sterol oxidase | 4alpha-methylzymosterol + H+ + NADPH + oxygen -> H2O + NADP(+) + zymosterol intermediate 1a | cytoplasm | 1.14.13.72 | NCAS0A02420 | -
C-3 sterol dehydrogenase | NADP(+) + zymosterol intermediate 1c -> CO2 + H+ + NADPH + zymosterol intermediate 2 | cytoplasm | 1.1.1.170 | ERG26 | -
C-3 sterol keto reductase (zymosterol) | H+ + NADPH + zymosterol intermediate 2 -> NADP(+) + zymosterol | cytoplasm | 1.1.1.270 | ERG27 | -
S-adenosyl-methionine delta-24-sterol-c-methyltransferase | S-adenosyl-L-methionine + zymosterol -> fecosterol + H+ + S-adenosyl-L-homocysteine | cytoplasm | 2.1.1.41 | ERG6 | -
C-8 sterol isomerase | fecosterol -> episterol | cytoplasm | 5.-.-.- | ERG2 | -
C-5 sterol desaturase | episterol + H+ + NADPH + oxygen -> ergosta-5,7,24(28)-trien-3beta-ol + 2 H2O + NADP(+) | cytoplasm | 1.14.19.20 | ERG3 | -
C-22 sterol desaturase (NADP) | ergosta-5,7,24(28)-trien-3beta-ol + H+ + NADPH + oxygen -> ergosta-5,7,22,24(28)-tetraen-3beta-ol + 2 H2O + NADP(+) | cytoplasm | 1.14.19.41 | ERG5 | -
C-4 methyl sterol oxidase | H+ + NADPH + oxygen + zymosterol intermediate 1a -> 2 H2O + NADP(+) + zymosterol intermediate 1b | cytoplasm | 1.14.13.72 | NCAS0A02420 | -
C-4 methyl sterol oxidase | H+ + NADPH + oxygen + zymosterol intermediate 1b -> H2O + NADP(+) + zymosterol intermediate 1c | cytoplasm | 1.14.13.72 | NCAS0A02420 | -
1-acyl-sn-glycerol-3-phosphate acyltransferase (1-16:0, 2-18:1), lipid particle (arm) | oleoyl-CoA + 1-acyl-sn-glycerol 3-phosphate (16:0) -> pmet_r_2340 | lipid particle | - | SLC1 or NCAS0G00340 or TGL5 | -
1-acyl-sn-glycerol-3-phosphate acyltransferase (1-16:0, 2-18:1), lipid particle (No1) | 0.0037037 prot_G0V5Q9 [cytoplasm] + pmet_r_2340 [lipid particle] -> CoA [lipid particle] + phosphatidate (1-16:0, 2-18:1) [lipid particle] | several | - | SLC1 | -
1-acyl-sn-glycerol-3-phosphate acyltransferase (1-16:0, 2-18:1), lipid particle (No2) | pmet_r_2340 [lipid particle] + 0.0037037 prot_G0VHN7 [cytoplasm] -> CoA [lipid particle] + phosphatidate (1-16:0, 2-18:1) [lipid particle] | several | - | NCAS0G00340 | -
1-acyl-sn-glycerol-3-phosphate acyltransferase (1-16:1, 2-18:1), lipid particle (arm) | oleoyl-CoA + 1-acyl-sn-glycerol 3-phosphate (16:1) -> pmet_r_2341 | lipid particle | - | SLC1 or NCAS0G00340 or TGL5 | -
1-acyl-sn-glycerol-3-phosphate acyltransferase (1-16:1, 2-18:1), lipid particle (No1) | 0.0037037 prot_G0V5Q9 [cytoplasm] + pmet_r_2341 [lipid particle] -> CoA [lipid particle] + phosphatidate (1-16:1, 2-18:1) [lipid particle] | several | - | SLC1 | -
1-acyl-sn-glycerol-3-phosphate acyltransferase (1-16:1, 2-18:1), lipid particle (No2) | 0.0037037 prot_G0VHN7 [cytoplasm] + pmet_r_2341 [lipid particle] -> CoA [lipid particle] + phosphatidate (1-16:1, 2-18:1) [lipid particle] | several | - | NCAS0G00340 | -
1-acyl-sn-glycerol-3-phosphate acyltransferase (1-18:0, 2-18:1), lipid particle (arm) | oleoyl-CoA + 1-acyl-sn-glycerol 3-phosphate (18:0) -> pmet_r_2342 | lipid particle | - | SLC1 or NCAS0G00340 or TGL5 | -
1-acyl-sn-glycerol-3-phosphate acyltransferase (1-18:0, 2-18:1), lipid particle (No1) | 0.0037037 prot_G0V5Q9 [cytoplasm] + pmet_r_2342 [lipid particle] -> CoA [lipid particle] + phosphatidate (1-18:0, 2-18:1) [lipid particle] | several | - | SLC1 | -
1-acyl-sn-glycerol-3-phosphate acyltransferase (1-18:0, 2-18:1), lipid particle (No2) | 0.0037037 prot_G0VHN7 [cytoplasm] + pmet_r_2342 [lipid particle] -> CoA [lipid particle] + phosphatidate (1-18:0, 2-18:1) [lipid particle] | several | - | NCAS0G00340 | -
1-acyl-sn-glycerol-3-phosphate acyltransferase (1-18:1, 2-18:1), lipid particle (arm) | oleoyl-CoA + 1-acyl-sn-glycerol 3-phosphate (18:1) -> pmet_r_2343 | lipid particle | - | SLC1 or NCAS0G00340 or TGL5 | -
1-acyl-sn-glycerol-3-phosphate acyltransferase (1-18:1, 2-18:1), lipid particle (No1) | 0.0037037 prot_G0V5Q9 [cytoplasm] + pmet_r_2343 [lipid particle] -> CoA [lipid particle] + phosphatidate (1-18:1, 2-18:1) [lipid particle] | several | - | SLC1 | -
1-acyl-sn-glycerol-3-phosphate acyltransferase (1-18:1, 2-18:1), lipid particle (No2) | 0.0037037 prot_G0VHN7 [cytoplasm] + pmet_r_2343 [lipid particle] -> CoA [lipid particle] + phosphatidate (1-18:1, 2-18:1) [lipid particle] | several | - | NCAS0G00340 | -
acyl-CoA:sterol acyltransferase (oleoyl-CoA:episterol), ER membrane | oleoyl-CoA + episterol -> CoA + episteryl oleate | endoplasmic reticulum membrane | 2.3.1.26 | ARE1 | -
acyl-CoA:sterol acyltransferase (oleoyl-CoA:episterol), ER membrane (reversible) | CoA + episteryl oleate -> oleoyl-CoA + episterol | endoplasmic reticulum membrane | 2.3.1.26 | ARE1 | -
acyl-CoA:sterol acyltransferase (oleoyl-CoA:ergosterol), ER membrane | oleoyl-CoA + ergosterol -> CoA + ergosteryl oleate | endoplasmic reticulum membrane | 2.3.1.26 | ARE1 or ARE2 | -
acyl-CoA:sterol acyltransferase (oleoyl-CoA:ergosterol), ER membrane (reversible) | CoA + ergosteryl oleate -> oleoyl-CoA + ergosterol | endoplasmic reticulum membrane | 2.3.1.26 | ARE1 or ARE2 | -
acyl-CoA:sterol acyltransferase (oleoyl-CoA:fecosterol), ER membrane | oleoyl-CoA + fecosterol -> CoA + fecosteryl oleate | endoplasmic reticulum membrane | 2.3.1.26 | ARE1 | -
acyl-CoA:sterol acyltransferase (oleoyl-CoA:fecosterol), ER membrane (reversible) | CoA + fecosteryl oleate -> oleoyl-CoA + fecosterol | endoplasmic reticulum membrane | 2.3.1.26 | ARE1 | -
acyl-CoA:sterol acyltransferase (oleoyl-CoA:lanosterol), ER membrane | oleoyl-CoA + lanosterol -> CoA + lanosteryl oleate | endoplasmic reticulum membrane | 2.3.1.26 | ARE1 | -
acyl-CoA:sterol acyltransferase (oleoyl-CoA:lanosterol), ER membrane (reversible) | CoA + lanosteryl oleate -> oleoyl-CoA + lanosterol | endoplasmic reticulum membrane | 2.3.1.26 | ARE1 | -
acyl-CoA:sterol acyltransferase (oleoyl-CoA:zymosterol), ER membrane | oleoyl-CoA + zymosterol -> CoA + zymosteryl oleate | endoplasmic reticulum membrane | 2.3.1.26 | ARE1 | -
acyl-CoA:sterol acyltransferase (oleoyl-CoA:zymosterol), ER membrane (reversible) | CoA + zymosteryl oleate -> oleoyl-CoA + zymosterol | endoplasmic reticulum membrane | 2.3.1.26 | ARE1 | -
diacylglycerol acyltransferase (1-16:0, 2-16:1, 3-18:1), ER membrane | oleoyl-CoA + diglyceride (1-16:0, 2-16:1) -> CoA + triglyceride (1-16:0, 2-16:1, 3-18:1) | endoplasmic reticulum membrane | 2.3.1.20, 2.3.1.22, 2.3.1.26 | ARE1 or ARE2 or DGA1 | -
diacylglycerol acyltransferase (1-16:0, 2-18:1, 3-18:1), ER membrane | oleoyl-CoA + diglyceride (1-16:0, 2-18:1) -> CoA + triglyceride (1-16:0, 2-18:1, 3-18:1) | endoplasmic reticulum membrane | 2.3.1.20, 2.3.1.22, 2.3.1.26 | ARE1 or ARE2 or DGA1 | -
diacylglycerol acyltransferase (1-16:1, 2-16:1, 3-18:1), ER membrane | oleoyl-CoA + diglyceride (1-16:1, 2-16:1) -> CoA + triglyceride (1-16:1, 2-16:1, 3-18:1) | endoplasmic reticulum membrane | 2.3.1.20, 2.3.1.22, 2.3.1.26 | ARE1 or ARE2 or DGA1 | -
diacylglycerol acyltransferase (1-16:1, 2-18:1, 3-18:1), ER membrane | oleoyl-CoA + diglyceride (1-16:1, 2-18:1) -> CoA + triglyceride (1-16:1, 2-18:1, 3-18:1) | endoplasmic reticulum membrane | 2.3.1.20, 2.3.1.22, 2.3.1.26 | ARE1 or ARE2 or DGA1 | -
diacylglycerol acyltransferase (1-18:0, 2-16:1, 3-18:1), ER membrane | oleoyl-CoA + diglyceride (1-18:0, 2-16:1) -> CoA + triglyceride (1-18:0, 2-16:1, 3-18:1) | endoplasmic reticulum membrane | 2.3.1.20, 2.3.1.22, 2.3.1.26 | ARE1 or ARE2 or DGA1 | -
diacylglycerol acyltransferase (1-18:0, 2-18:1, 3-18:1), ER membrane | oleoyl-CoA + diglyceride (1-18:0, 2-18:1) -> CoA + triglyceride (1-18:0, 2-18:1, 3-18:1) | endoplasmic reticulum membrane | 2.3.1.20, 2.3.1.22, 2.3.1.26 | ARE1 or ARE2 or DGA1 | -
diacylglycerol acyltransferase (1-18:1, 2-16:1, 3-18:1), ER membrane | oleoyl-CoA + diglyceride (1-18:1, 2-16:1) -> CoA + triglyceride (1-18:1, 2-16:1, 3-18:1) | endoplasmic reticulum membrane | 2.3.1.20, 2.3.1.22, 2.3.1.26 | ARE1 or ARE2 or DGA1 | -
diacylglycerol acyltransferase (1-18:1, 2-18:1, 3-18:1), ER membrane | oleoyl-CoA + diglyceride (1-18:1, 2-18:1) -> CoA + triglyceride (1-18:1, 2-18:1, 3-18:1) | endoplasmic reticulum membrane | 2.3.1.20, 2.3.1.22, 2.3.1.26 | ARE1 or ARE2 or DGA1 | -
acyl-CoA:sterol acyltransferase (palmitoleoyl-CoA:zymosterol), ER membrane | palmitoleoyl-CoA(4-) + zymosterol -> CoA + zymosteryl palmitoleate | endoplasmic reticulum membrane | 2.3.1.26 | ARE1 | -
acyl-CoA:sterol acyltransferase (palmitoleoyl-CoA:zymosterol), ER membrane (reversible) | CoA + zymosteryl palmitoleate -> palmitoleoyl-CoA(4-) + zymosterol | endoplasmic reticulum membrane | 2.3.1.26 | ARE1 | -
acyl-CoA:sterol acyltransferase (palmitoleoyl-CoA:episterol), ER membrane | palmitoleoyl-CoA(4-) + episterol -> CoA + episteryl palmitoleate | endoplasmic reticulum membrane | 2.3.1.26 | ARE1 | -
acyl-CoA:sterol acyltransferase (palmitoleoyl-CoA:episterol), ER membrane (reversible) | CoA + episteryl palmitoleate -> palmitoleoyl-CoA(4-) + episterol | endoplasmic reticulum membrane | 2.3.1.26 | ARE1 | -
acyl-CoA:sterol acyltransferase (palmitoleoyl-CoA:ergosterol), ER membrane | palmitoleoyl-CoA(4-) + ergosterol -> CoA + ergosteryl palmitoleate | endoplasmic reticulum membrane | 2.3.1.26 | ARE1 or ARE2 | -
acyl-CoA:sterol acyltransferase (palmitoleoyl-CoA:ergosterol), ER membrane (reversible) | CoA + ergosteryl palmitoleate -> palmitoleoyl-CoA(4-) + ergosterol | endoplasmic reticulum membrane | 2.3.1.26 | ARE1 or ARE2 | -
acyl-CoA:sterol acyltransferase (palmitoleoyl-CoA:fecosterol), ER membrane | palmitoleoyl-CoA(4-) + fecosterol -> CoA + fecosteryl palmitoleate | endoplasmic reticulum membrane | 2.3.1.26 | ARE1 | -
acyl-CoA:sterol acyltransferase (palmitoleoyl-CoA:fecosterol), ER membrane (reversible) | CoA + fecosteryl palmitoleate -> palmitoleoyl-CoA(4-) + fecosterol | endoplasmic reticulum membrane | 2.3.1.26 | ARE1 | -
acyl-CoA:sterol acyltransferase (palmitoleoyl-CoA:lanosterol), ER membrane | palmitoleoyl-CoA(4-) + lanosterol -> CoA + lanosteryl palmitoleate | endoplasmic reticulum membrane | 2.3.1.26 | ARE1 | -
acyl-CoA:sterol acyltransferase (palmitoleoyl-CoA:lanosterol), ER membrane (reversible) | CoA + lanosteryl palmitoleate -> palmitoleoyl-CoA(4-) + lanosterol | endoplasmic reticulum membrane | 2.3.1.26 | ARE1 | -
diacylglycerol acyltransferase (1-16:0, 2-16:1, 3-16:1), ER membrane | palmitoleoyl-CoA(4-) + diglyceride (1-16:0, 2-16:1) -> CoA + triglyceride (1-16:0, 2-16:1, 3-16:1) | endoplasmic reticulum membrane | 2.3.1.20, 2.3.1.22, 2.3.1.26 | ARE1 or ARE2 or DGA1 | -
diacylglycerol acyltransferase (1-16:0, 2-18:1, 3-16:1), ER membrane | palmitoleoyl-CoA(4-) + diglyceride (1-16:0, 2-18:1) -> CoA + triglyceride (1-16:0, 2-18:1, 3-16:1) | endoplasmic reticulum membrane | 2.3.1.20, 2.3.1.22, 2.3.1.26 | ARE1 or ARE2 or DGA1 | -
diacylglycerol acyltransferase (1-16:1, 2-16:1, 3-16:1), ER membrane | palmitoleoyl-CoA(4-) + diglyceride (1-16:1, 2-16:1) -> CoA + triglyceride (1-16:1, 2-16:1, 3-16:1) | endoplasmic reticulum membrane | 2.3.1.20, 2.3.1.22, 2.3.1.26 | ARE1 or ARE2 or DGA1 | -
diacylglycerol acyltransferase (1-16:1, 2-18:1, 3-16:1), ER membrane | palmitoleoyl-CoA(4-) + diglyceride (1-16:1, 2-18:1) -> CoA + triglyceride (1-16:1, 2-18:1, 3-16:1) | endoplasmic reticulum membrane | 2.3.1.20, 2.3.1.22, 2.3.1.26 | ARE1 or ARE2 or DGA1 | -
diacylglycerol acyltransferase (1-18:0, 2-16:1, 3-16:1), ER membrane | palmitoleoyl-CoA(4-) + diglyceride (1-18:0, 2-16:1) -> CoA + triglyceride (1-18:0, 2-16:1, 3-16:1) | endoplasmic reticulum membrane | 2.3.1.20, 2.3.1.22, 2.3.1.26 | ARE1 or ARE2 or DGA1 | -
diacylglycerol acyltransferase (1-18:0, 2-18:1, 3-16:1), ER membrane | palmitoleoyl-CoA(4-) + diglyceride (1-18:0, 2-18:1) -> CoA + triglyceride (1-18:0, 2-18:1, 3-16:1) | endoplasmic reticulum membrane | 2.3.1.20, 2.3.1.22, 2.3.1.26 | ARE1 or ARE2 or DGA1 | -
diacylglycerol acyltransferase (1-18:1, 2-16:1, 3-16:1), ER membrane | palmitoleoyl-CoA(4-) + diglyceride (1-18:1, 2-16:1) -> CoA + triglyceride (1-18:1, 2-16:1, 3-16:1) | endoplasmic reticulum membrane | 2.3.1.20, 2.3.1.22, 2.3.1.26 | ARE1 or ARE2 or DGA1 | -
diacylglycerol acyltransferase (1-18:1, 2-18:1, 3-16:1), ER membrane | palmitoleoyl-CoA(4-) + diglyceride (1-18:1, 2-18:1) -> CoA + triglyceride (1-18:1, 2-18:1, 3-16:1) | endoplasmic reticulum membrane | 2.3.1.20, 2.3.1.22, 2.3.1.26 | ARE1 or ARE2 or DGA1 | -

Genes: ARE1, ARE2, ERG24, ERG5, ERG26, ERG27, NCAS0A02420, ERG3, ERG2, ERG4, ERG6, ERG1, DGA1, TGL1, YEH1, LDH1, NCAS0G00340, TGL3, TGL5, ATG15, ERG11, NCAS0F02460, ERG7, SLC1